Organism: Amaricoccus macauensis. Proteins placed by automatic annotation (unreviewed entries).

Member: D-alanine--D-alanine ligase (EC 6.3.2.4). Genes: ddl (HNP73_001390, A0A840SEY5)
  2 D-alanine + ATP = D-alanyl-D-alanine + ADP + phosphate + H(+) [RHEA:11224]
Member: UDP-N-acetylmuramate dehydrogenase (EC 1.3.1.98). Genes: murB (HNP73_001391, A0A840SL32)
  UDP-N-acetyl-alpha-D-muramate + NADP(+) = UDP-N-acetyl-3-O-(1-carboxyvinyl)-alpha-D-glucosamine + NADPH + H(+) [RHEA:12248]
Member: glutamate racemase (EC 5.1.1.3). Genes: murI (HNP73_004215, A0A840SWR0)
  L-glutamate = D-glutamate [RHEA:12813]
Member: UDP-N-acetylmuramoyl-L-alanine--D-glutamate ligase (EC 6.3.2.9). Genes: murD (HNP73_003762, A0A840ST78)
  UDP-N-acetyl-alpha-D-muramoyl-L-alanine + D-glutamate + ATP = UDP-N-acetyl-alpha-D-muramoyl-L-alanyl-D-glutamate + ADP + phosphate + H(+) [RHEA:16429]
Member: UDP-N-acetylglucosamine 1-carboxyvinyltransferase (EC 2.5.1.7). Genes: murA (HNP73_004135, A0A840SSM3)
  phosphoenolpyruvate + UDP-N-acetyl-alpha-D-glucosamine = UDP-N-acetyl-3-O-(1-carboxyvinyl)-alpha-D-glucosamine + phosphate [RHEA:18681]
Member: UDP-N-acetylmuramate--L-alanine ligase (EC 6.3.2.8). Genes: murC (HNP73_001392, A0A840SQC8)
  UDP-N-acetyl-alpha-D-muramate + L-alanine + ATP = UDP-N-acetyl-alpha-D-muramoyl-L-alanine + ADP + phosphate + H(+) [RHEA:23372]
Member: UDP-N-acetylmuramoyl-L-alanyl-D-glutamate--2,6-diaminopimelate ligase (EC 6.3.2.13). Genes: murE (HNP73_003768, A0A840SRS2)
  UDP-N-acetyl-alpha-D-muramoyl-L-alanyl-D-glutamate + meso-2,6-diaminopimelate + ATP = UDP-N-acetyl-alpha-D-muramoyl-L-alanyl-gamma-D-glutamyl-meso-2,6-diaminopimelate + ADP + phosphate + H(+) [RHEA:23676]
Member: peptidoglycan glycosyltransferase (EC 2.4.99.28). Genes: HNP73_001368 (A0A840SHT4), HNP73_001097 (A0A840SMT1), mtgA (HNP73_001083, A0A840SPD8), mrdB (HNP73_003652, A0A840SSX2)
  [GlcNAc-(1->4)-Mur2Ac(oyl-L-Ala-gamma-D-Glu-L-Lys-D-Ala-D-Ala)](n)-di-trans,octa-cis-undecaprenyl diphosphate + beta-D-GlcNAc-(1->4)-Mur2Ac(oyl-L-Ala-gamma-D-Glu-L-Lys-D-Ala-D-Ala)-di-trans,octa-cis-undecaprenyl diphosphate = [GlcNAc-(1->4)-Mur2Ac(oyl-L-Ala-gamma-D-Glu-L-Lys-D-Ala-D-Ala)](n+1)-di-trans,octa-cis-undecaprenyl diphosphate + di-trans,octa-cis-undecaprenyl diphosphate + H(+) [RHEA:23708]
Member: UDP-N-acetylmuramoyl-tripeptide--D-alanyl-D-alanine ligase (EC 6.3.2.10). Genes: murF (HNP73_003767, A0A840SX71)
  D-alanyl-D-alanine + UDP-N-acetyl-alpha-D-muramoyl-L-alanyl-gamma-D-glutamyl-meso-2,6-diaminopimelate + ATP = UDP-N-acetyl-alpha-D-muramoyl-L-alanyl-gamma-D-glutamyl-meso-2,6-diaminopimeloyl-D-alanyl-D-alanine + ADP + phosphate + H(+) [RHEA:28374]
Member: phospho-N-acetylmuramoyl-pentapeptide-transferase (EC 2.7.8.13). Genes: mraY (HNP73_003766, A0A840SXK6)
  UDP-N-acetyl-alpha-D-muramoyl-L-alanyl-gamma-D-glutamyl-meso-2,6-diaminopimeloyl-D-alanyl-D-alanine + di-trans,octa-cis-undecaprenyl phosphate = di-trans,octa-cis-undecaprenyl diphospho-N-acetyl-alpha-D-muramoyl-L-alanyl-D-glutamyl-meso-2,6-diaminopimeloyl-D-alanyl-D-alanine + UMP [RHEA:28386]
Member: undecaprenyldiphospho-muramoylpentapeptide beta-N-acetylglucosaminyltransferase (EC 2.4.1.227). Genes: murG (HNP73_001393, A0A840SQD7)
  di-trans,octa-cis-undecaprenyl diphospho-N-acetyl-alpha-D-muramoyl-L-alanyl-D-glutamyl-meso-2,6-diaminopimeloyl-D-alanyl-D-alanine + UDP-N-acetyl-alpha-D-glucosamine = di-trans,octa-cis-undecaprenyl diphospho-[N-acetyl-alpha-D-glucosaminyl-(1->4)]-N-acetyl-alpha-D-muramoyl-L-alanyl-D-glutamyl-meso-2,6-diaminopimeloyl-D-alanyl-D-alanine + UDP + H(+) [RHEA:31227]
Other members. Genes: HNP73_002826 (A0A840SIK8), murJ (HNP73_003226, A0A840SJJ3), HNP73_000127 (A0A840SJZ1), HNP73_004110 (A0A840SM33), HNP73_001074 (A0A840SP21), HNP73_001072 (A0A840SPC9), HNP73_002512 (A0A840SRV9), HNP73_002778 (A0A840SUL9)

Pathway: peptidoglycan biosynthesis (cell wall biogenesis) in Amaricoccus macauensis.
